Pathway: O-Antigen nucleotide sugar biosynthesis - Enterococcus cecorum
KEGG pathway ecec00541
Organism: Enterococcus cecorum (Prokaryotes > Bacteria > Bacilli > Enterococcus)
Derived from the reference map by orthology, which does not show that the pathway is active here.
Class: Metabolism > Glycan biosynthesis and metabolism

## dTDP-L-Rha biosynthesis, Glc-1P => dTDP-L-Rha (module M00793, complete in this genome)
1) D-Glucose 1-phosphate => dTDP-glucose. dTTP + D-Glucose 1-phosphate <=> Diphosphate + dTDP-glucose (R02328, EC 2.7.7.24). Catalysed by glucose-1-phosphate thymidylyltransferase: rmlA1 (NCTC12421_01511).
2) dTDP-glucose => dTDP-4-oxo-6-deoxy-D-glucose. dTDP-glucose <=> dTDP-4-oxo-6-deoxy-D-glucose + H2O (R06513, EC 4.2.1.46). Catalysed by dTDP-glucose 4,6-dehydratase: rmlB (NCTC12421_01509).
3) dTDP-4-oxo-6-deoxy-D-glucose <=> dTDP-4-dehydro-beta-L-rhamnose (R06514, EC 5.1.3.13). Catalysed by dTDP-4-dehydrorhamnose 3,5-epimerase: rfbC_1 (NCTC12421_00057), rfbC_2 (NCTC12421_01510).
4) dTDP-4-dehydro-beta-L-rhamnose => dTDP-L-rhamnose. dTDP-L-rhamnose + NADP+ <=> dTDP-4-dehydro-beta-L-rhamnose + NADPH + H+ (R02777, EC 1.1.1.133). Catalysed by dTDP-4-dehydrorhamnose reductase: rfbD (NCTC12421_00004), strL (NCTC12421_01508).

## Further reactions
- UDP-N-acetyl-alpha-D-glucosamine => UDP-2-acetamido-4-dehydro-2,6-dideoxyglucose. UDP-N-acetyl-alpha-D-glucosamine <=> UDP-2-acetamido-4-dehydro-2,6-dideoxyglucose + H2O (R10266, EC 4.2.1.135). Catalysed by UDP-N-acetylglucosamine 4,6-dehydratase: capD (NCTC12421_00567).
- UDP-glucose => UDP-glucuronate. UDP-glucose + H2O + 2 NAD+ <=> UDP-glucuronate + 2 NADH + 2 H+ (R00286, EC 1.1.1.22). Catalysed by UDPglucose 6-dehydrogenase: ugd (NCTC12421_00565).
- D-Glucose 1-phosphate <=> UDP-glucose. UTP + D-Glucose 1-phosphate <=> Diphosphate + UDP-glucose (R00289, EC 2.7.7.9). Catalysed by UTP--glucose-1-phosphate uridylyltransferase: gtaB (NCTC12421_00874).
- N-Acetyl-alpha-D-glucosamine 1-phosphate => UDP-N-acetyl-alpha-D-glucosamine. UTP + N-Acetyl-alpha-D-glucosamine 1-phosphate <=> Diphosphate + UDP-N-acetyl-alpha-D-glucosamine (R00416, EC 2.7.7.23). Catalysed by bifunctional UDP-N-acetylglucosamine pyrophosphorylase / glucosamine-1-phosphate N-acetyltransferase: glmU (NCTC12421_02292).

## Other genes on the map
- galE (NCTC12421_00578): UDP-glucose 4-epimerase [K01784; EC 5.1.3.2]
- galE3 (NCTC12421_01523): UDP-glucose 4-epimerase [K01784; EC 5.1.3.2]
- glf (NCTC12421_00109): UDP-galactopyranose mutase [K01854; EC 5.4.99.9]
- rfbB (NCTC12421_00566): UDP-glucuronate 5'-epimerase [K08679; EC 5.1.3.6]
- gmuF (NCTC12421_02118): mannose-6-phosphate isomerase [K01809; EC 5.3.1.8]

## Modules complete in this genome
- dTDP-L-Rha biosynthesis, Glc-1P => dTDP-L-Rha (M00793)
